Organism: Jiella pelagia HL-NP1, genome GCF_026898155.1 (Alphaproteobacteria); 6 of 11 orthologous groups of one pathway present.

- PrsA, Phosphoribosylpyrophosphate synthetase (COG0462; EC 2.7.6.1): OH818_RS04375 (WP_268881936.1, 310 aa)
- HisG, ATP phosphoribosyltransferase (COG0040; EC 2.4.2.17): OH818_RS09455 (WP_268882761.1, 230 aa)
- HisI2, Phosphoribosyl-ATP pyrophosphohydrolase (COG0140; EC 3.6.1.31): OH818_RS10985 (WP_268883009.1, 110 aa)
- HisI1, Phosphoribosyl-AMP cyclohydrolase (COG0139; EC 3.5.4.19): OH818_RS22405 (WP_268880587.1, 142 aa)
- HisH, Imidazole glycerol-phosphate synthase, glutamine amidotransferase subunit (COG0118; EC 4.3.2.10): OH818_RS10580 (WP_268882944.1, 217 aa)
- HisB2, Imidazole glycerol-phosphate dehydratase (COG0131; EC 4.2.1.19): OH818_RS10570 (WP_268882942.1, 202 aa)
Not found in this genome: HisA (COG0106), HisF (COG0107), HisB1/GmhB (COG0241), HIS2 (COG1387), HisD (COG0141)

Pathway or system: Histidine biosynthesis.
